Pyridoxal phosphate biosynthesis in Pseudorhodoplanes sinuspersici RIPI110

Genome GCF_002119765.1 (Alphaproteobacteria); 6 of 8 orthologous groups present.

- PdxB, 4-phosphoerythronate dehydrogenase (COG1052; EC 1.1.1.290): CAK95_RS02195 (WP_086086337.1, 352 aa), CAK95_RS08275 (WP_245303670.1, 315 aa), CAK95_RS09085 (WP_086087626.1, 333 aa), CAK95_RS10180 (WP_157699581.1, 314 aa), CAK95_RS16175 (WP_086088837.1, 327 aa), CAK95_RS23705 (WP_086090154.1, 351 aa)
- dxs, Deoxyxylulose-5-phosphate synthase (COG1154; EC 2.2.1.7): CAK95_RS04515 (WP_086086852.1, 638 aa)
- pdxA, 4-hydroxy-L-threonine phosphate dehydrogenase PdxA (COG1995; EC 1.1.1.262): CAK95_RS25855 (WP_086090553.1, 344 aa)
- pdxJ, Pyridoxine 5'-phosphate synthase PdxJ (COG0854; EC 2.6.99.2): CAK95_RS22335 (WP_086089926.1, 257 aa)
- pdxK, Pyridoxal/pyridoxine/pyridoxamine kinase (COG2240; EC 2.7.1.35): CAK95_RS14780 (WP_086091428.1, 283 aa)
- pdxH, Pyridoxine/pyridoxamine 5'-phosphate oxidase (COG0259; EC 1.4.3.5): CAK95_RS15855 (WP_086088781.1, 213 aa)
Not found in this genome: SNZ1 (COG0214), SNZ2 (COG0311)
